Organism: Bacillus aerolatus. Proteins placed by automatic annotation (unreviewed entries).

Member: glycerol-3-phosphate dehydrogenase [NAD(P)(+)] (EC 1.1.1.94); glycerol-3-phosphate dehydrogenase (NAD(+)) (EC 1.1.1.8). Genes: gpsA (F9802_01775, A0A6I1FJK6)
  sn-glycerol 3-phosphate + NAD(+) = dihydroxyacetone phosphate + NADH + H(+) [RHEA:11092]
  sn-glycerol 3-phosphate + NADP(+) = dihydroxyacetone phosphate + NADPH + H(+) [RHEA:11096]
Member: heptaprenylglyceryl phosphate synthase (EC 2.5.1.n9). Genes: pcrB (F9802_14235, A0A6I1FGZ8)
  sn-glycerol 1-phosphate + all-trans-heptaprenyl diphosphate = 3-heptaprenyl-sn-glycero-1-phosphate + diphosphate [RHEA:33495]

Pathway: glycerophospholipid metabolism (membrane lipid metabolism) in Bacillus aerolatus.
